Organism: Acinetobacter beijerinckii CIP 110307. Proteins placed by automatic annotation (unreviewed entries).

Sub-pathway: protein N(6)-(lipoyl)lysine from octanoyl-[acyl-carrier-protein]
Step 1 of 2: lipoyl(octanoyl) transferase (EC 2.3.1.181). Genes: lipB (F933_02629, N9E393)
  octanoyl-[ACP] + L-lysyl-[protein] = N(6)-octanoyl-L-lysyl-[protein] + holo-[ACP] + H(+) [RHEA:17665]
Step 2 of 2: lipoyl synthase (EC 2.8.1.8). Genes: lipA (F933_00738, N9EAU7)
  [[Fe-S] cluster scaffold protein carrying a second [4Fe-4S](2+) cluster] + N(6)-octanoyl-L-lysyl-[protein] + 2 oxidized [2Fe-2S]-[ferredoxin] + 2 S-adenosyl-L-methionine + 4 H(+) = [[Fe-S] cluster scaffold protein] + N(6)-[(R)-dihydrolipoyl]-L-lysyl-[protein] + 4 Fe(3+) + 2 hydrogen sulfide + 2 5'-deoxyadenosine + 2 L-methionine + 2 reduced [2Fe-2S]-[ferredoxin] [RHEA:16585]

Pathway: protein lipoylation via endogenous pathway (protein modification) in Acinetobacter beijerinckii CIP 110307.
